L-serine biosynthesis in Laccaria amethystina LaAM-08-1

Class: Amino-acid biosynthesis. Proteins placed by automatic annotation (unreviewed entries).

Sub-pathway: L-serine from 3-phospho-D-glycerate
Step 2 of 3: phosphoserine transaminase (EC 2.6.1.52). Genes: K443DRAFT_3035 (A0A0C9Y8N1)
  O-phospho-L-serine + 2-oxoglutarate = 3-phosphooxypyruvate + L-glutamate [RHEA:14329]
